Organism: Petrotoga miotherma DSM 10691. Proteins placed by automatic annotation (unreviewed entries).

Sub-pathway: dimethylallyl diphosphate from (2E)-4-hydroxy-3-methylbutenyl diphosphate
Step 1 of 1: 4-hydroxy-3-methylbut-2-enyl diphosphate reductase (EC 1.17.7.4). Genes: ispH (X928_08605, A0A2K1P843)
  isopentenyl diphosphate + 2 oxidized [2Fe-2S]-[ferredoxin] + H2O = (2E)-4-hydroxy-3-methylbut-2-enyl diphosphate + 2 reduced [2Fe-2S]-[ferredoxin] + 2 H(+) [RHEA:24488]
  dimethylallyl diphosphate + 2 oxidized [2Fe-2S]-[ferredoxin] + H2O = (2E)-4-hydroxy-3-methylbut-2-enyl diphosphate + 2 reduced [2Fe-2S]-[ferredoxin] + 2 H(+) [RHEA:24825]

Pathway: dimethylallyl diphosphate biosynthesis (isoprenoid biosynthesis) in Petrotoga miotherma DSM 10691.
